1-deoxy-D-xylulose 5-phosphate biosynthesis in Oricola thermophila

Class: Metabolic intermediate biosynthesis. Proteins placed by automatic annotation (unreviewed entries).

Sub-pathway: 1-deoxy-D-xylulose 5-phosphate from D-glyceraldehyde 3-phosphate and pyruvate
Step 1 of 1: 1-deoxy-D-xylulose-5-phosphate synthase (EC 2.2.1.7). Genes: dxs (HTY61_10015, A0A6N1VI20)
  D-glyceraldehyde 3-phosphate + pyruvate + H(+) = 1-deoxy-D-xylulose 5-phosphate + CO2 [RHEA:12605]
